Siroheme biosynthesis in Sphingomonas adhaesiva

Class: Porphyrin-containing compound metabolism. Proteins placed by automatic annotation (unreviewed entries).

Sub-pathway: sirohydrochlorin from precorrin-2
Step 1 of 1: precorrin-2 dehydrogenase (EC 1.3.1.76). Genes: COA07_13010 (A0A2A4I5X4)
  precorrin-2 + NAD(+) = sirohydrochlorin + NADH + 2 H(+) [RHEA:15613]

Not placed at a step:
Other members. Genes: cobA (COA07_12305, A0A2A4I6P2)
